Beta-alanine metabolism in Homo sapiens
Subsystem of ecHumanGEM_batch (ecModels, model), a genome-scale metabolic model of Homo sapiens. It holds 47 reactions and 21 genes.

- H2O + O2 + spermine + 3.6792e-05 prot_Q9NWM0 -> 3-amino-propanal + H2O2 + spermidine in the cytosol. (No1), encoded by SMOX.
- 3-amino-propanal + H2O + NADP+ -> pmet_HMR_4079 in the cytosol. (arm), encoded by ALDH3A2 or ALDH2 or ALDH1B1 or ALDH9A1 or ALDH7A1.
- 4.1152e-06 prot_P51648 + pmet_HMR_4079 -> beta-alanine + 2 H+ + NADPH in the cytosol. (No1), encoded by ALDH3A2.
- ATP + beta-alanine + histidine + 0.00049603 prot_A5YM72 -> AMP + carnosine + H+ + PPi in the cytosol. (No1), encoded by CARNS1.
- carnosine + H2O -> pmet_HMR_4427 in the cytosol. (arm), encoded by CNDP2 or CNDP1.
- 4.4803e-06 prot_Q96KP4 + pmet_HMR_4427 -> beta-alanine + histidine in the cytosol. (No1), encoded by CNDP2.
- 2.0129e-06 prot_Q96KN2 + pmet_HMR_4427 -> beta-alanine + histidine in the cytosol. (No2), encoded by CNDP1.
- 4.1152e-06 prot_P05091 + pmet_HMR_4079 -> beta-alanine + 2 H+ + NADPH in the cytosol. (No2), encoded by ALDH2.
- 4.1152e-06 prot_P30837 + pmet_HMR_4079 -> beta-alanine + 2 H+ + NADPH in the cytosol. (No3), encoded by ALDH1B1.
- 4.1152e-06 prot_P49189 + pmet_HMR_4079 -> beta-alanine + 2 H+ + NADPH in the cytosol. (No4), encoded by ALDH9A1.
- 4.1152e-06 prot_P49419 + pmet_HMR_4079 -> beta-alanine + 2 H+ + NADPH in the cytosol. (No5), encoded by ALDH7A1.
- 3-amino-propanal + H2O + NAD+ -> pmet_HMR_7993 in the cytosol. (arm), encoded by ALDH3A2 or ALDH2 or ALDH1B1 or ALDH9A1 or ALDH7A1.
- 7.9365e-05 prot_P51648 + pmet_HMR_7993 -> beta-alanine + 2 H+ + NADH in the cytosol. (No1), encoded by ALDH3A2.
- 7.9365e-05 prot_P05091 + pmet_HMR_7993 -> beta-alanine + 2 H+ + NADH in the cytosol. (No2), encoded by ALDH2.
- 7.9365e-05 prot_P30837 + pmet_HMR_7993 -> beta-alanine + 2 H+ + NADH in the cytosol. (No3), encoded by ALDH1B1.
- 1.3959e-06 prot_P49189 + pmet_HMR_7993 -> beta-alanine + 2 H+ + NADH in the cytosol. (No4), encoded by ALDH9A1.
- 1.3959e-06 prot_P49419 + pmet_HMR_7993 -> beta-alanine + 2 H+ + NADH in the cytosol. (No5), encoded by ALDH7A1.
- H2O + O2 + spermidine -> 1,3-diaminopropane + 4-aminobutanal + H2O2 in the cytosol. HMR_7991, no gene assigned.
- 1,3-diaminopropane + H2O + O2 -> pmet_HMR_7992 in the cytosol. (arm), encoded by AOC1 or AOC3 or AOC2.
- 6.9444e-05 prot_P19801 + pmet_HMR_7992 -> 3-amino-propanal + H+ + H2O2 + NH3 in the cytosol. (No1), encoded by AOC1.
- 3.7538e-05 prot_Q16853 + pmet_HMR_7992 -> 3-amino-propanal + H+ + H2O2 + NH3 in the cytosol. (No2), encoded by AOC3.
- 3.7538e-05 prot_O75106 + pmet_HMR_7992 -> 3-amino-propanal + H+ + H2O2 + NH3 in the cytosol. (No3), encoded by AOC2.
- 1,3-diaminopropane + H2O + O2 -> pmet_13DAMPPOX in the cytosol. 1, 3-Diaminopropane:Oxygen Oxidoreductase (Deaminating) (arm), encoded by AOC1 or AOC3 or AOC2.
- 6.9444e-05 prot_P19801 + pmet_13DAMPPOX -> 3-amino-propanal + H2O2 + NH4+ in the cytosol. 1, 3-Diaminopropane:Oxygen Oxidoreductase (Deaminating) (No1), encoded by AOC1.
- 3.7538e-05 prot_Q16853 + pmet_13DAMPPOX -> 3-amino-propanal + H2O2 + NH4+ in the cytosol. 1, 3-Diaminopropane:Oxygen Oxidoreductase (Deaminating) (No2), encoded by AOC3.
- 3.7538e-05 prot_O75106 + pmet_13DAMPPOX -> 3-amino-propanal + H2O2 + NH4+ in the cytosol. 1, 3-Diaminopropane:Oxygen Oxidoreductase (Deaminating) (No3), encoded by AOC2.
- 4-aminobutanal + H2O + NAD+ + 1.3959e-06 prot_P49189 -> 4-aminobutyrate + 2 H+ + NADH in the cytosol. (No1), encoded by ALDH9A1.
- aspartate + H+ -> pmet_HMR_4174 in the cytosol. (arm), encoded by GAD1 or GAD2.
- 3.6075e-05 prot_Q99259 + pmet_HMR_4174 -> beta-alanine + CO2 in the cytosol. (No1), encoded by GAD1.
- 3.6075e-05 prot_Q05329 + pmet_HMR_4174 -> beta-alanine + CO2 in the cytosol. (No2), encoded by GAD2.
- 3-ureidopropionate + H+ + H2O + 0.00046296 prot_Q9UBR1 -> beta-alanine + CO2 + NH3 in the cytosol. (No1), encoded by UPB1.
- 4-aminobutanal + H2O + NAD+ -> pmet_HMR_4688 in the mitochondria. (arm), encoded by ALDH3A2 or ALDH2 or ALDH1B1 or ALDH9A1 or ALDH7A1.
- 7.9365e-05 prot_P51648 [cytosol] + pmet_HMR_4688 [mitochondria] -> 4-aminobutyrate [mitochondria] + 2 H+ [mitochondria] + NADH [mitochondria]. (No1), encoded by ALDH3A2.
- 7.9365e-05 prot_P05091 [cytosol] + pmet_HMR_4688 [mitochondria] -> 4-aminobutyrate [mitochondria] + 2 H+ [mitochondria] + NADH [mitochondria]. (No2), encoded by ALDH2.
- 7.9365e-05 prot_P30837 [cytosol] + pmet_HMR_4688 [mitochondria] -> 4-aminobutyrate [mitochondria] + 2 H+ [mitochondria] + NADH [mitochondria]. (No3), encoded by ALDH1B1.
- 1.3959e-06 prot_P49189 [cytosol] + pmet_HMR_4688 [mitochondria] -> 4-aminobutyrate [mitochondria] + 2 H+ [mitochondria] + NADH [mitochondria]. (No4), encoded by ALDH9A1.
- 1.3959e-06 prot_P49419 [cytosol] + pmet_HMR_4688 [mitochondria] -> 4-aminobutyrate [mitochondria] + 2 H+ [mitochondria] + NADH [mitochondria]. (No5), encoded by ALDH7A1.
- H2O + 3-hydroxypropionyl-CoA + 1.0443e-06 prot_Q6NVY1 -> CoA + H+ + hydracrylate in the cytosol. 3-Hydroxyisobutyryl-Coenzyme A Hydrolase (No1), encoded by HIBCH.
- H2O + NAD+ + 3-amino-propanal -> pmet_BAMPPALDOXm in the mitochondria. Beta-Aminopropion Aldehyde:NAD+ Oxidoreductase, Mitochondrial (arm), encoded by ALDH2 or ALDH1B1 or ALDH4A1.
- 7.9365e-05 prot_P05091 [cytosol] + pmet_BAMPPALDOXm [mitochondria] -> beta-alanine [mitochondria] + 2 H+ [mitochondria] + NADH [mitochondria]. Beta-Aminopropion Aldehyde:NAD+ Oxidoreductase, Mitochondrial (No1), encoded by ALDH2.
- AKG [mitochondria] + beta-alanine [mitochondria] + 2.1044e-05 prot_P80404 [cytosol] -> 3-oxopropanoate [mitochondria] + glutamate [mitochondria]. (reversible) (No1), encoded by ABAT.
- 3-oxopropanoate [mitochondria] + glutamate [mitochondria] + 2.1044e-05 prot_P80404 [cytosol] -> AKG [mitochondria] + beta-alanine [mitochondria]. (No1), encoded by ABAT.
- 7.9365e-05 prot_P30837 [cytosol] + pmet_BAMPPALDOXm [mitochondria] -> beta-alanine [mitochondria] + 2 H+ [mitochondria] + NADH [mitochondria]. Beta-Aminopropion Aldehyde:NAD+ Oxidoreductase, Mitochondrial (No2), encoded by ALDH1B1.
- 1.3959e-06 prot_P30038 [cytosol] + pmet_BAMPPALDOXm [mitochondria] -> beta-alanine [mitochondria] + 2 H+ [mitochondria] + NADH [mitochondria]. Beta-Aminopropion Aldehyde:NAD+ Oxidoreductase, Mitochondrial (No3), encoded by ALDH4A1.
- H2O [peroxisome] + acrylyl-CoA [peroxisome] + 1.5288e-07 prot_Q08426 [cytosol] -> 3-hydroxypropionyl-CoA [peroxisome]. Propenoyl Coenzyme A Hydrolase, Peroxisomal (No1), encoded by EHHADH.
- acrylyl-CoA [mitochondria] + H2O [mitochondria] + 4.9017e-08 prot_P30084 [cytosol] + 4.9017e-08 prot_P40939 [cytosol] + 4.9017e-08 prot_Q08426 [cytosol] -> 3-hydroxypropionyl-CoA [mitochondria]. (No1), encoded by HADHA and EHHADH and ECHS1.
- 3-hydroxypropionyl-CoA [mitochondria] + 4.9017e-08 prot_P30084 [cytosol] + 4.9017e-08 prot_P40939 [cytosol] + 4.9017e-08 prot_Q08426 [cytosol] -> acrylyl-CoA [mitochondria] + H2O [mitochondria]. (reversible) (No1), encoded by HADHA and EHHADH and ECHS1.